Protein lipoylation via endogenous pathway in Tricholomella constricta

Class: Protein modification. Proteins placed by automatic annotation (unreviewed entries).

Sub-pathway: protein N(6)-(lipoyl)lysine from octanoyl-[acyl-carrier-protein]
Step 1 of 2: lipoyl(octanoyl) transferase (EC 2.3.1.181). Genes: D9615_006342 (A0A8H5H607)
  octanoyl-[ACP] + L-lysyl-[protein] = N(6)-octanoyl-L-lysyl-[protein] + holo-[ACP] + H(+) [RHEA:17665]
Step 2 of 2: lipoyl synthase (EC 2.8.1.8). Genes: D9615_005294 (A0A8H5M1R0)
  [[Fe-S] cluster scaffold protein carrying a second [4Fe-4S](2+) cluster] + N(6)-octanoyl-L-lysyl-[protein] + 2 oxidized [2Fe-2S]-[ferredoxin] + 2 S-adenosyl-L-methionine + 4 H(+) = [[Fe-S] cluster scaffold protein] + N(6)-[(R)-dihydrolipoyl]-L-lysyl-[protein] + 4 Fe(3+) + 2 hydrogen sulfide + 2 5'-deoxyadenosine + 2 L-methionine + 2 reduced [2Fe-2S]-[ferredoxin] [RHEA:16585]
